CTP biosynthesis via de novo pathway in Galactobacter caseinivorans

Class: Pyrimidine metabolism. Proteins placed by automatic annotation (unreviewed entries).

Sub-pathway: UDP from UMP (UMPK route)
Step 1 of 1: UMP kinase (EC 2.7.4.22). Genes: pyrH (DWQ67_06460, A0A496PJS2)
  UMP + ATP = UDP + ADP [RHEA:24400]

Sub-pathway: CTP from UDP
Step 2 of 2: CTP synthase (glutamine hydrolyzing) (EC 6.3.4.2). Genes: pyrG (DWQ67_03700, A0A496PKB0)
  UTP + L-glutamine + ATP + H2O = CTP + L-glutamate + ADP + phosphate + 2 H(+) [RHEA:26426]
  UTP + NH4(+) + ATP = CTP + ADP + phosphate + 2 H(+) [RHEA:16597]
  L-glutamine + H2O = L-glutamate + NH4(+) [RHEA:15889]
